XMP biosynthesis via de novo pathway in Clostridium acetireducens DSM 10703

Class: Purine metabolism. Proteins placed by automatic annotation (unreviewed entries).

Sub-pathway: XMP from IMP
Step 1 of 1: IMP dehydrogenase (EC 1.1.1.205). Genes: guaB (CLOACE_11270, A0A1E8EZ04)
  IMP + NAD(+) + H2O = XMP + NADH + H(+) [RHEA:11708]
